Organism: Musa acuminata
Source: MapMan bin assignment (PLAZA 5.0)

Component SMU1 (2):
Ma06_g27240, Ma09_g08270

Component SMU2 (1):
Ma02_g02030

MapMan bin: RNA processing > pre-mRNA splicing > spliceosome-associated non-snRNP factor activities > SMU splicing factor complex
Identifier: 16.2.6.10
Parent bin: RNA processing > pre-mRNA splicing > spliceosome-associated non-snRNP factor activities
Child terms with annotated genes: RNA processing > pre-mRNA splicing > spliceosome-associated non-snRNP factor activities > SMU splicing factor complex > component SMU1 (2); RNA processing > pre-mRNA splicing > spliceosome-associated non-snRNP factor activities > SMU splicing factor complex > component SMU2 (1)
